# Protein biosynthesis > aminoacyl-tRNA synthetase activities > cysteine-tRNA ligase

Organism: Schrenkiella parvula
Source: MapMan bin assignment (PLAZA 5.0)

Genes assigned to this bin (2):
- Sp4g13650
- Sp7g03100

Identifier: 17.2.5
Parent bin: Protein biosynthesis > aminoacyl-tRNA synthetase activities
